Alanine, aspartate and glutamate metabolism - Nocardiopsis gilva
KEGG pathway ngv00250
Organism: Nocardiopsis gilva (Prokaryotes > Bacteria > Actinomycetota > Nocardiopsis)
The steps and any description are KEGG's general ones. This genome's genes are matched to them by orthology.
Class: Metabolism > Amino acid metabolism

## GABA (gamma-Aminobutyrate) shunt (module M00027, partly present)
1. L-Glutamate => 4-Aminobutanoate. Reaction R00261. No gene is listed for this step.
2. 4-Aminobutanoate <=> Succinate semialdehyde. 4-Aminobutanoate + 2-Oxoglutarate <=> Succinate semialdehyde + L-Glutamate (R01648, EC 2.6.1.19). Catalysed by 4-aminobutyrate aminotransferase: CDO52_01410, CDO52_08995; 4-aminobutyrate aminotransferase / (S)-3-amino-2-methylpropionate transaminase / 5-aminovalerate transaminase: gabT (CDO52_09015).
3. Succinate semialdehyde => Succinate. Succinate semialdehyde + NAD+ + H2O <=> Succinate + NADH + H+ (R00713, EC 1.2.1.16). Catalysed by succinate-semialdehyde dehydrogenase / glutarate-semialdehyde dehydrogenase: gabD2 (CDO52_24890), CDO52_01405. Alternatively: Succinate semialdehyde + NADP+ + H2O <=> Succinate + NADPH + H+ (R00714, EC 1.2.1.16, 1.2.1.79). Catalysed by succinate-semialdehyde dehydrogenase / glutarate-semialdehyde dehydrogenase: gabD2, CDO52_01405.

## Further reactions
- L-Glutamate <=> Ammonia + 2-Oxoglutarate. L-Glutamate + NAD+ + H2O <=> 2-Oxoglutarate + Ammonia + NADH + H+ (R00243, EC 1.4.1.2). Catalysed by glutamate dehydrogenase: CDO52_23990.
- L-Glutamate <=> Ammonia + 2-Oxoglutarate. L-Glutamate + NADP+ + H2O <=> 2-Oxoglutarate + Ammonia + NADPH + H+ (R00248, EC 1.4.1.13). Catalysed by glutamate synthase (NADPH) large chain: CDO52_12480; glutamate synthase (NADPH) small chain: gltD (CDO52_12485).
- L-Glutamine + 2-Oxoglutarate => L-Glutamate. 2 L-Glutamate + NADP+ <=> L-Glutamine + 2-Oxoglutarate + NADPH + H+ (R00114, EC 1.4.1.13). Catalysed by glutamate synthase (NADPH) large chain: CDO52_12480; glutamate synthase (NADPH) small chain: gltD.
- L-Glutamate => L-Glutamine. ATP + L-Glutamate + Ammonia <=> ADP + Orthophosphate + L-Glutamine (R00253, EC 6.3.1.2). Catalysed by glutamine synthetase: CDO52_11125, CDO52_11230, glnA (CDO52_11325), CDO52_17835.
- L-Glutamine => Ammonia + L-Glutamate. L-Glutamine + H2O <=> L-Glutamate + Ammonia (R00256, EC 3.5.1.2, 6.3.5.5). Catalysed by carbamoyl-phosphate synthase large subunit: CDO52_10510, carB (CDO52_11790); carbamoyl-phosphate synthase small subunit: CDO52_11785; phosphoribosylformylglycinamidine synthase subunit PurQ / glutaminase: CDO52_03600.
- L-Glutamine => Carbamoyl phosphate. 2 ATP + L-Glutamine + HCO3- + H2O <=> 2 ADP + Orthophosphate + L-Glutamate + Carbamoyl phosphate (R00575, EC 6.3.5.5). Catalysed by carbamoyl-phosphate synthase large subunit: CDO52_10510, carB; carbamoyl-phosphate synthase small subunit: CDO52_11785.
- L-Glutamine => D-Glucosamine 6-phosphate. L-Glutamine + D-Fructose 6-phosphate <=> L-Glutamate + D-Glucosamine 6-phosphate (R00768, EC 2.6.1.16). Catalysed by glutamine---fructose-6-phosphate transaminase (isomerizing): CDO52_24070, glmS (CDO52_25035).
- L-Glutamine => 5-Phosphoribosylamine. 5-Phosphoribosylamine + Diphosphate + L-Glutamate <=> L-Glutamine + 5-Phospho-alpha-D-ribose 1-diphosphate + H2O (R01072, EC 2.4.2.14). Catalysed by amidophosphoribosyltransferase: CDO52_04470.
- (S)-1-Pyrroline-5-carboxylate <=> L-Glutamate. (S)-1-Pyrroline-5-carboxylate + NAD+ + 2 H2O <=> L-Glutamate + NADH + H+ (R00707, EC 1.2.1.88). Catalysed by 1-pyrroline-5-carboxylate dehydrogenase: pruA (CDO52_24005), pruA (CDO52_06565).
- (S)-1-Pyrroline-5-carboxylate <=> L-Glutamate. (S)-1-Pyrroline-5-carboxylate + NADP+ + 2 H2O <=> L-Glutamate + NADPH + H+ (R00708, EC 1.2.1.88). Catalysed by 1-pyrroline-5-carboxylate dehydrogenase: pruA.
- Pyruvate => L-Alanine. L-Alanine + NAD+ + H2O <=> Pyruvate + Ammonia + NADH + H+ (R00396, EC 1.4.1.1). Catalysed by alanine dehydrogenase: ald (CDO52_10975).
- L-Alanine => Pyruvate. L-Alanine + Glyoxylate <=> Pyruvate + Glycine (R00369, EC 2.6.1.44). Catalysed by alanine-glyoxylate transaminase / serine-glyoxylate transaminase / serine-pyruvate transaminase: CDO52_14685.
- L-Aspartate <=> Oxaloacetate. L-Aspartate + 2-Oxoglutarate <=> Oxaloacetate + L-Glutamate (R00355, EC 2.6.1.1). Catalysed by aspartate aminotransferase: CDO52_21280, CDO52_25310.
- L-Aspartate => Oxaloacetate. L-Aspartate + H2O + Oxygen <=> Oxaloacetate + Ammonia + Hydrogen peroxide (R00357, EC 1.4.3.16). Catalysed by L-aspartate oxidase: CDO52_25720.
- L-Asparagine => L-Aspartate. L-Asparagine + H2O <=> L-Aspartate + Ammonia (R00485, EC 3.5.1.1). Catalysed by L-asparaginase: CDO52_26040.
- L-Aspartate => N6-(1,2-Dicarboxyethyl)-AMP. GTP + IMP + L-Aspartate <=> GDP + Orthophosphate + N6-(1,2-Dicarboxyethyl)-AMP (R01135, EC 6.3.4.4). Catalysed by adenylosuccinate synthase: CDO52_01090.
- N6-(1,2-Dicarboxyethyl)-AMP => Fumarate. N6-(1,2-Dicarboxyethyl)-AMP <=> Fumarate + AMP (R01083, EC 4.3.2.2). Catalysed by adenylosuccinate lyase: CDO52_01100.
- L-Aspartate => N-Carbamoyl-L-aspartate. Carbamoyl phosphate + L-Aspartate <=> Orthophosphate + N-Carbamoyl-L-aspartate (R01397, EC 2.1.3.2). Catalysed by aspartate carbamoyltransferase catalytic subunit: CDO52_11775.
- L-Aspartate => N-(L-Arginino)succinate. ATP + L-Citrulline + L-Aspartate <=> AMP + Diphosphate + N-(L-Arginino)succinate (R01954, EC 6.3.4.5). Catalysed by argininosuccinate synthase: CDO52_19100.
- N-(L-Arginino)succinate => Fumarate. N-(L-Arginino)succinate <=> Fumarate + L-Arginine (R01086, EC 4.3.2.1). Catalysed by argininosuccinate lyase: argH (CDO52_19095).
